Organism: Avicennia marina
Source: MapMan bin assignment (PLAZA 5.0)

Subunit (2):
MSTRG.1392, MSTRG.23463

Subunit beta (1):
MSTRG.18034

MapMan bin: Amino acid metabolism > degradation > branched-chain amino acid > branched-chain alpha-keto acid dehydrogenase complex > E1 2-oxoisovalerate dehydrogenase subcomplex
Identifier: 4.2.7.2.1
Parent bin: Amino acid metabolism > degradation > branched-chain amino acid > branched-chain alpha-keto acid dehydrogenase complex
Child terms with annotated genes: Amino acid metabolism > degradation > branched-chain amino acid > branched-chain alpha-keto acid dehydrogenase complex > E1 2-oxoisovalerate dehydrogenase subcomplex > subunit alpha (2); Amino acid metabolism > degradation > branched-chain amino acid > branched-chain alpha-keto acid dehydrogenase complex > E1 2-oxoisovalerate dehydrogenase subcomplex > subunit beta (1)
